Organism: Cupriavidus lacunae. Proteins placed by automatic annotation (unreviewed entries).

Sub-pathway: FMN from riboflavin (ATP route)
Step 1 of 1: riboflavin kinase (EC 2.7.1.26); FAD synthase (EC 2.7.7.2). Genes: DN412_34830 (A0A370NJS7), DN412_01565 (A0A370P323)
  riboflavin + ATP = FMN + ADP + H(+) [RHEA:14357]
  FMN + ATP + H(+) = FAD + diphosphate [RHEA:17237]

Pathway: FMN biosynthesis (cofactor biosynthesis) in Cupriavidus lacunae.
